Glyoxylate and dicarboxylate metabolism - Moraxella ovis
KEGG pathway moi00630
Organism: Moraxella ovis (Prokaryotes > Bacteria > other Gammaproteobacteria > Moraxella)
The steps and any description are KEGG's general ones. This genome's genes are matched to them by orthology.
Class: Metabolism > Carbohydrate metabolism

Glyoxylate cycle (module M00012, complete in this genome)
(1) Acetyl-CoA + Oxaloacetate <=> Citrate. Citrate + CoA <=> Acetyl-CoA + H2O + Oxaloacetate (R00351, EC 2.3.3.1, 2.3.3.5). Catalysed by citrate synthase: gltA (MOVS_00275); 2-methylcitrate synthase: MOVS_02530.
(2) Citrate <=> cis-Aconitate. Citrate <=> cis-Aconitate + H2O (R01325, EC 4.2.1.3). Catalysed by aconitate hydratase 2 / 2-methylisocitrate dehydratase: MOVS_07675.
(3) cis-Aconitate <=> Isocitrate. Isocitrate <=> cis-Aconitate + H2O (R01900, EC 4.2.1.3). Catalysed by aconitate hydratase 2 / 2-methylisocitrate dehydratase: MOVS_07675.
(4) Isocitrate => Glyoxylate. Isocitrate <=> Succinate + Glyoxylate (R00479, EC 4.1.3.1). Catalysed by isocitrate/methylisocitrate lyase: MOVS_01520.
(5) Acetyl-CoA + Glyoxylate <=> (S)-Malate. (S)-Malate + CoA <=> Acetyl-CoA + H2O + Glyoxylate (R00472, EC 2.3.3.9). Catalysed by malate synthase: MOVS_01525.
(6) (S)-Malate <=> Oxaloacetate. (S)-Malate + NAD+ <=> Oxaloacetate + NADH + H+ (R00342, EC 1.1.1.37). Catalysed by malate dehydrogenase: MOVS_07335.

Further reactions
  Acetyl-CoA => Acetoacetyl-CoA. 2 Acetyl-CoA <=> CoA + Acetoacetyl-CoA (R00238, EC 2.3.1.9). Catalysed by acetyl-CoA C-acetyltransferase: MOVS_03830.
  2-Phosphoglycolate => Glycolate. 2-Phosphoglycolate + H2O <=> Glycolate + Orthophosphate (R01334, EC 3.1.3.18). Catalysed by phosphoglycolate phosphatase: MOVS_01810.
  Glycine => L-Serine. 5,10-Methylenetetrahydrofolate + Glycine + H2O <=> Tetrahydrofolate + L-Serine (R00945, EC 2.1.2.1). Catalysed by glycine hydroxymethyltransferase: glyA (MOVS_01510).
  Hydroxypyruvate => D-Glycerate. D-Glycerate + NAD+ <=> Hydroxypyruvate + NADH + H+ (R01388, EC 1.1.1.29). Catalysed by glycerate dehydrogenase: MOVS_01790.
  Glycine => Ammonia. Glycine + Tetrahydrofolate + NAD+ <=> 5,10-Methylenetetrahydrofolate + Ammonia + CO2 + NADH + H+ (R01221, EC 1.4.1.27). Catalysed by glycine cleavage system P protein (glycine dehydrogenase): MOVS_03885; dihydrolipoyl dehydrogenase: MOVS_00395; glycine cleavage system T protein (aminomethyltransferase): MOVS_03900; glycine cleavage system H protein: MOVS_03890.
  Glycolate <=> Glyoxylate. Glycolate + NAD+ <=> Glyoxylate + NADH + H+ (R00717, EC 1.1.1.29). Catalysed by glycerate dehydrogenase: MOVS_01790.
  L-Glutamate => L-Glutamine. ATP + L-Glutamate + Ammonia <=> ADP + Orthophosphate + L-Glutamine (R00253, EC 6.3.1.2). Catalysed by glutamine synthetase: glnA (MOVS_04430).
  N-Formylderivatives => Formate. 10-Formyltetrahydrofolate + H2O <=> Formate + Tetrahydrofolate (R00944, EC 3.5.1.10). Catalysed by formyltetrahydrofolate deformylase: MOVS_07430.

Modules complete in this genome
  Glyoxylate cycle (M00012)
  Glycine cleavage system (M00621)
